Organism: Enterococcus faecalis V583. Proteins placed by automatic annotation (unreviewed entries).

Sub-pathway: D-ribose 5-phosphate from beta-D-ribopyranose
Step 2 of 2: ribokinase (EC 2.7.1.15). Genes: rbsK (EF_2961, Q82ZT6), rbsK (EF_1922, Q833M2)
  D-ribose + ATP = D-ribose 5-phosphate + ADP + H(+) [RHEA:13697]

Pathway: D-ribose degradation (carbohydrate metabolism) in Enterococcus faecalis V583.
